(R)-pantothenate biosynthesis in alpha proteobacterium IMCC14465

Class: Cofactor biosynthesis. Proteins placed by automatic annotation (unreviewed entries).

Sub-pathway: (R)-pantoate from 3-methyl-2-oxobutanoate
Step 1 of 2: 3-methyl-2-oxobutanoate hydroxymethyltransferase (EC 2.1.2.11). Genes: panB (IMCC14465_02780, J9E1U5)
  (6R)-5,10-methylene-5,6,7,8-tetrahydrofolate + 3-methyl-2-oxobutanoate + H2O = 2-dehydropantoate + (6S)-5,6,7,8-tetrahydrofolate [RHEA:11824]

Sub-pathway: beta-alanine from L-aspartate
Step 1 of 1: aspartate 1-decarboxylase (EC 4.1.1.11). Genes: panD (IMCC14465_03180, J9E200)
  L-aspartate + H(+) = beta-alanine + CO2 [RHEA:19497]

Sub-pathway: (R)-pantothenate from (R)-pantoate and beta-alanine
Step 1 of 1: pantoate--beta-alanine ligase (AMP-forming) (EC 6.3.2.1). Genes: panC (IMCC14465_17770, J9DXS2)
  (R)-pantoate + beta-alanine + ATP = (R)-pantothenate + AMP + diphosphate + H(+) [RHEA:10912]
